Clusters of the STRING functional association network
Organism: Triticum urartu
Each line gives the genes, then the name.

TRIUR3_33478, TRIUR3_27646, TRIUR3_13612, TRIUR3_35167, TRIUR3_34262, TRIUR3_31309, TRIUR3_23067, TRIUR3_00438, TRIUR3_30943, TRIUR3_15862, TRIUR3_27647, T1MBH3_TRIUA, T1N008_TRIUA, T1N501_TRIUA, T1NQC0_TRIUA -> Mixed, incl. mRNA 3-UTR binding, and RNA recognition motif domain, eukaryote
TRIUR3_27646, TRIUR3_34262, TRIUR3_31309, TRIUR3_00438, TRIUR3_30943, TRIUR3_15862, T1N008_TRIUA -> Mixed, incl. mRNA 3-UTR binding, and Chloroplast rRNA processing
TRIUR3_33478, TRIUR3_23067, TRIUR3_27647, T1N501_TRIUA, T1NQC0_TRIUA -> Mixed, incl. Positive regulation of mRNA processing, and MORF/ORRM1/DAG-like
TRIUR3_08880, TRIUR3_27167, TRIUR3_26474, TRIUR3_08881, TRIUR3_31907 -> Regulation of mRNA polyadenylation, and RNA stabilization
TRIUR3_00840, TRIUR3_01349, T1LC35_TRIUA, T1LLI3_TRIUA, T1NMF3_TRIUA -> Mixed, incl. Chromosome segregation protein Spc25, and UspA
TRIUR3_02134, TRIUR3_15653, TRIUR3_35061, TRIUR3_03355, TRIUR3_30741, T1NL16_TRIUA -> Mixed, incl. Protein of unknown function DUF604, and Spen paralogue and orthologue SPOC, C-terminal
TRIUR3_09989, TRIUR3_24873, TRIUR3_01301, TRIUR3_13580, TRIUR3_01500 -> Stress granule assembly, and Ras GTPase-activating protein-binding protein
TRIUR3_32661, TRIUR3_19287, TRIUR3_11846, TRIUR3_22943, TRIUR3_22942, TRIUR3_03208, TRIUR3_23836, TRIUR3_10843, TRIUR3_34028, TRIUR3_23864, TRIUR3_13416, TRIUR3_11625, TRIUR3_08885, GATC, TRIUR3_26754, TRIUR3_11638, TRIUR3_24386, TRIUR3_19096, TRIUR3_35359, TRIUR3_25533, TRIUR3_08473, TRIUR3_13415, TRIUR3_25313, TRIUR3_29117, TRIUR3_05261, TRIUR3_02592, TRIUR3_15163, TRIUR3_15162, TRIUR3_22040, TRIUR3_11290, TRIUR3_16917, TRIUR3_05920, TRIUR3_06936, TRIUR3_17367, TRIUR3_35089, TRIUR3_28754, TRIUR3_05562, TRIUR3_13149, TRIUR3_03837, T1LCM1_TRIUA, T1LDA7_TRIUA, T1LDA8_TRIUA, T1LH46_TRIUA, T1LJ86_TRIUA, T1LQY3_TRIUA, T1LRM1_TRIUA, T1LT22_TRIUA, T1LV47_TRIUA, T1M848_TRIUA, T1MHB4_TRIUA, T1MIL6_TRIUA, T1MMT1_TRIUA, T1MR88_TRIUA, T1N2H7_TRIUA, T1N2S5_TRIUA, T1NBZ8_TRIUA, T1NCS2_TRIUA, T1NEM2_TRIUA -> Nuclear Envelope Breakdown, and Nuclear pore cytoplasmic filaments
TRIUR3_32661, TRIUR3_19287, TRIUR3_11846, TRIUR3_22943, TRIUR3_22942, TRIUR3_03208, TRIUR3_23836, TRIUR3_10843, TRIUR3_34028, TRIUR3_23864, TRIUR3_13416, TRIUR3_08885, GATC, TRIUR3_26754, TRIUR3_11638, TRIUR3_19096, TRIUR3_35359, TRIUR3_25533, TRIUR3_08473, TRIUR3_13415, TRIUR3_25313, TRIUR3_29117, TRIUR3_02592, TRIUR3_15163, TRIUR3_15162, TRIUR3_22040, TRIUR3_11290, TRIUR3_16917, TRIUR3_05920, TRIUR3_06936, TRIUR3_17367, TRIUR3_35089, TRIUR3_28754, TRIUR3_05562, TRIUR3_13149, TRIUR3_03837, T1LCM1_TRIUA, T1LDA7_TRIUA, T1LDA8_TRIUA, T1LH46_TRIUA, T1LQY3_TRIUA, T1LRM1_TRIUA, T1LV47_TRIUA, T1M848_TRIUA, T1MHB4_TRIUA, T1MIL6_TRIUA, T1MMT1_TRIUA, T1MR88_TRIUA, T1N2S5_TRIUA, T1NBZ8_TRIUA, T1NCS2_TRIUA, T1NEM2_TRIUA -> Nuclear Envelope Breakdown, and Nuclear pore cytoplasmic filaments
TRIUR3_32661, TRIUR3_19287, TRIUR3_11846, TRIUR3_22943, TRIUR3_22942, TRIUR3_03208, TRIUR3_23836, TRIUR3_10843, TRIUR3_34028, TRIUR3_23864, TRIUR3_13416, TRIUR3_08885, GATC, TRIUR3_26754, TRIUR3_11638, TRIUR3_19096, TRIUR3_35359, TRIUR3_25533, TRIUR3_08473, TRIUR3_13415, TRIUR3_25313, TRIUR3_29117, TRIUR3_02592, TRIUR3_15163, TRIUR3_15162, TRIUR3_22040, TRIUR3_11290, TRIUR3_16917, TRIUR3_06936, TRIUR3_17367, TRIUR3_35089, TRIUR3_28754, TRIUR3_05562, TRIUR3_03837, T1LDA7_TRIUA, T1LDA8_TRIUA, T1LH46_TRIUA, T1LV47_TRIUA, T1M848_TRIUA, T1MHB4_TRIUA, T1MIL6_TRIUA, T1MR88_TRIUA, T1N2S5_TRIUA, T1NBZ8_TRIUA, T1NCS2_TRIUA, T1NEM2_TRIUA -> Nuclear Envelope Breakdown, and Cyclosporin A binding
TRIUR3_19287, TRIUR3_11846, TRIUR3_22943, TRIUR3_22942, TRIUR3_03208, TRIUR3_23836, TRIUR3_10843, TRIUR3_23864, TRIUR3_13416, TRIUR3_08885, GATC, TRIUR3_26754, TRIUR3_11638, TRIUR3_19096, TRIUR3_35359, TRIUR3_25533, TRIUR3_08473, TRIUR3_13415, TRIUR3_25313, TRIUR3_29117, TRIUR3_02592, TRIUR3_15163, TRIUR3_15162, TRIUR3_16917, TRIUR3_06936, TRIUR3_17367, TRIUR3_35089, TRIUR3_28754, TRIUR3_05562, TRIUR3_03837, T1LDA7_TRIUA, T1LDA8_TRIUA, T1LH46_TRIUA, T1LV47_TRIUA, T1M848_TRIUA, T1MHB4_TRIUA, T1MIL6_TRIUA, T1N2S5_TRIUA, T1NBZ8_TRIUA, T1NCS2_TRIUA, T1NEM2_TRIUA -> Postmitotic nuclear pore complex (NPC) reformation, and Nuclear pore
TRIUR3_22943, TRIUR3_22942, TRIUR3_03208, TRIUR3_23836, TRIUR3_10843, TRIUR3_23864, TRIUR3_13416, TRIUR3_08885, GATC, TRIUR3_26754, TRIUR3_11638, TRIUR3_35359, TRIUR3_25533, TRIUR3_08473, TRIUR3_13415, TRIUR3_25313, TRIUR3_29117, TRIUR3_02592, TRIUR3_15163, TRIUR3_15162, TRIUR3_17367, TRIUR3_35089, TRIUR3_05562, TRIUR3_03837, T1LDA7_TRIUA, T1LDA8_TRIUA, T1LH46_TRIUA, T1LV47_TRIUA, T1M848_TRIUA, T1MHB4_TRIUA, T1MIL6_TRIUA, T1N2S5_TRIUA, T1NBZ8_TRIUA, T1NCS2_TRIUA -> Structural constituent of nuclear pore, and Positive regulation of TOR signaling
TRIUR3_22943, TRIUR3_22942, TRIUR3_03208, TRIUR3_23836, TRIUR3_10843, TRIUR3_23864, TRIUR3_13416, TRIUR3_08885, GATC, TRIUR3_26754, TRIUR3_11638, TRIUR3_08473, TRIUR3_13415, TRIUR3_25313, TRIUR3_29117, TRIUR3_02592, TRIUR3_17367, TRIUR3_35089, TRIUR3_05562, TRIUR3_03837, T1LDA7_TRIUA, T1LDA8_TRIUA, T1LV47_TRIUA, T1MHB4_TRIUA, T1MIL6_TRIUA, T1N2S5_TRIUA, T1NBZ8_TRIUA, T1NCS2_TRIUA -> Structural constituent of nuclear pore, and Positive regulation of TOR signaling
TRIUR3_22943, TRIUR3_22942, TRIUR3_03208, TRIUR3_23836, TRIUR3_10843, TRIUR3_23864, TRIUR3_13416, TRIUR3_08885, TRIUR3_26754, TRIUR3_11638, TRIUR3_08473, TRIUR3_13415, TRIUR3_25313, TRIUR3_17367, TRIUR3_05562, TRIUR3_03837, T1LDA7_TRIUA, T1LDA8_TRIUA, T1MIL6_TRIUA, T1N2S5_TRIUA, T1NBZ8_TRIUA -> Structural constituent of nuclear pore, and Positive regulation of TOR signaling
TRIUR3_03208, TRIUR3_23836, TRIUR3_10843, TRIUR3_13416, TRIUR3_08885, TRIUR3_26754, TRIUR3_11638, TRIUR3_08473, TRIUR3_13415, TRIUR3_25313, TRIUR3_17367, T1LDA7_TRIUA, T1LDA8_TRIUA, T1MIL6_TRIUA, T1N2S5_TRIUA, T1NBZ8_TRIUA -> Structural constituent of nuclear pore
TRIUR3_23836, TRIUR3_10843, TRIUR3_13416, TRIUR3_08885, TRIUR3_26754, TRIUR3_13415, TRIUR3_25313, T1LDA7_TRIUA, T1LDA8_TRIUA, T1MIL6_TRIUA, T1NBZ8_TRIUA -> Structural constituent of nuclear pore
TRIUR3_23836, TRIUR3_10843, TRIUR3_08885, TRIUR3_25313, T1MIL6_TRIUA, T1NBZ8_TRIUA -> Nuclear pore outer ring, and Protein localization to nuclear envelope
GATC, TRIUR3_29117, TRIUR3_35089, T1MHB4_TRIUA, T1NCS2_TRIUA -> Nuclear pore inner ring, and Positive regulation of TOR signaling
TRIUR3_01220, TRIUR3_24793, TRIUR3_13792, TRIUR3_32197, T1MXZ1_TRIUA, T1NU78_TRIUA -> Mixed, incl. HR-like lesion-inducer, and delta4-3-oxosteroid 5beta-reductase activity
TRIUR3_30529, TRIUR3_16896, TRIUR3_12956, TRIUR3_14000, TRIUR3_09621, TRIUR3_26352, TRIUR3_30884, TRIUR3_33878, TRIUR3_27128, TRIUR3_16757, TRIUR3_30446, TRIUR3_25317, TRIUR3_11266, TRIUR3_32807, TRIUR3_10375, TRIUR3_09472, TRIUR3_24538, TRIUR3_09566, TRIUR3_28516, TRIUR3_12568, TRIUR3_13266, TRIUR3_16415, TRIUR3_25734, TRIUR3_05557, TRIUR3_10374, TRIUR3_11613, T1M5G6_TRIUA, T1MNS8_TRIUA, T1MNV8_TRIUA, T1N192_TRIUA, T1NNU3_TRIUA -> Mixed, incl. Nuclear import signal receptor activity, and Ran-binding domain
TRIUR3_30529, TRIUR3_16896, TRIUR3_12956, TRIUR3_14000, TRIUR3_09621, TRIUR3_26352, TRIUR3_30884, TRIUR3_33878, TRIUR3_27128, TRIUR3_16757, TRIUR3_30446, TRIUR3_25317, TRIUR3_11266, TRIUR3_32807, TRIUR3_09472, TRIUR3_24538, TRIUR3_09566, TRIUR3_28516, TRIUR3_13266, TRIUR3_16415, TRIUR3_25734, TRIUR3_05557, TRIUR3_11613, T1MNV8_TRIUA, T1N192_TRIUA, T1NNU3_TRIUA -> Mixed, incl. Nuclear import signal receptor activity, and Ran-binding domain
TRIUR3_30529, TRIUR3_14000, TRIUR3_09621, TRIUR3_26352, TRIUR3_30884, TRIUR3_33878, TRIUR3_27128, TRIUR3_16757, TRIUR3_30446, TRIUR3_25317, TRIUR3_11266, TRIUR3_09472, TRIUR3_24538, TRIUR3_09566, TRIUR3_28516, TRIUR3_13266, TRIUR3_16415, TRIUR3_05557, TRIUR3_11613, T1N192_TRIUA, T1NNU3_TRIUA -> Nuclear import signal receptor activity, and Ran-binding domain
TRIUR3_30529, TRIUR3_14000, TRIUR3_26352, TRIUR3_33878, TRIUR3_27128, TRIUR3_16757, TRIUR3_30446, TRIUR3_25317, TRIUR3_09472, TRIUR3_24538, TRIUR3_09566, TRIUR3_28516, TRIUR3_16415, TRIUR3_05557, TRIUR3_11613, T1N192_TRIUA -> Nuclear import signal receptor activity, and Ran-binding domain
TRIUR3_14000, TRIUR3_33878, TRIUR3_27128, TRIUR3_16757, TRIUR3_30446, TRIUR3_25317, TRIUR3_09472, TRIUR3_09566, TRIUR3_16415, T1N192_TRIUA -> Nuclear import signal receptor activity, and Ran-binding domain
TRIUR3_33878, TRIUR3_27128, TRIUR3_25317, TRIUR3_09472, TRIUR3_09566 -> Nuclear import signal receptor activity, and Ran-binding domain
TRIUR3_09621, TRIUR3_30884, TRIUR3_11266, TRIUR3_13266, T1NNU3_TRIUA -> Mixed, incl. Exportin-2, central domain, and Importin beta binding domain
TRIUR3_21329, TRIUR3_34469, TRIUR3_11167, T1NN34_TRIUA, T1NUI4_TRIUA -> poly(A) binding, and Glycosyl hydrolase family 9
TRIUR3_29063, TRIUR3_13983, TRIUR3_12897, TRIUR3_06009, T1LAM0_TRIUA -> DNA replication-independent chromatin assembly, and Regulation of post-transcriptional gene silencing by RNA
TRIUR3_16071, TRIUR3_17113, TRIUR3_17112, TRIUR3_10247, TRIUR3_31068, TRIUR3_10246, TRIUR3_27571, TRIUR3_14878, TRIUR3_29295, TRIUR3_27430, TRIUR3_14852, TRIUR3_30959, TRIUR3_16516, TRIUR3_05819, T1M6R2_TRIUA, T1ML80_TRIUA -> HuR (ELAVL1) binds and stabilizes mRNA, and RNA nuclear export complex
TRIUR3_16071, TRIUR3_14878, TRIUR3_29295, TRIUR3_27430, TRIUR3_30959, TRIUR3_05819, T1M6R2_TRIUA, T1ML80_TRIUA -> Mixed, incl. Exportin-1, C-terminal, and RNA nuclear export complex
TRIUR3_17112, TRIUR3_31068, TRIUR3_10246, TRIUR3_14852, TRIUR3_16516 -> HuR (ELAVL1) binds and stabilizes mRNA, and Exportin-5, C-terminal domain
TRIUR3_28046, TRIUR3_09885, TRIUR3_20035, TRIUR3_09742, TRIUR3_09741, TRIUR3_05409, TRIUR3_31875, TRIUR3_19279, TRIUR3_22892, TRIUR3_35038, TRIUR3_25683, TRIUR3_15899, TRIUR3_11395, TRIUR3_11957, TRIUR3_09610, TRIUR3_35435, TRIUR3_19274, TRIUR3_11394, TRIUR3_06615, TRIUR3_01192, TRIUR3_26900, TRIUR3_29673, TRIUR3_12190, TRIUR3_29392, TRIUR3_24608, TRIUR3_33237, TRIUR3_19074, TRIUR3_34698, TRIUR3_30915, TRIUR3_22858, TRIUR3_13882, TRIUR3_14296, TRIUR3_19425, TRIUR3_20791, TRIUR3_27583, TRIUR3_23255, TRIUR3_05565, TRIUR3_27231, TRIUR3_11958, TRIUR3_23254, TRIUR3_19233, TRIUR3_05995, TRIUR3_05564, TRIUR3_34189, TRIUR3_29448, T1LA05_TRIUA, T1LHH1_TRIUA, T1N1G6_TRIUA, T1NAG8_TRIUA, T1NLC5_TRIUA -> Processing of Intronless Pre-mRNAs, and Telomere maintenance in response to DNA damage
TRIUR3_28046, TRIUR3_20035, TRIUR3_05409, TRIUR3_31875, TRIUR3_22892, TRIUR3_35038, TRIUR3_11395, TRIUR3_11957, TRIUR3_35435, TRIUR3_11394, TRIUR3_06615, TRIUR3_19074, TRIUR3_34698, TRIUR3_22858, TRIUR3_13882, TRIUR3_19425, TRIUR3_27583, TRIUR3_23255, TRIUR3_27231, TRIUR3_11958, TRIUR3_05995, TRIUR3_05564, TRIUR3_34189, TRIUR3_29448, T1N1G6_TRIUA, T1NAG8_TRIUA -> Mixed, incl. Processing of Intronless Pre-mRNAs, and DWNN domain
TRIUR3_28046, TRIUR3_20035, TRIUR3_05409, TRIUR3_31875, TRIUR3_22892, TRIUR3_35038, TRIUR3_11395, TRIUR3_11957, TRIUR3_11394, TRIUR3_19074, TRIUR3_22858, TRIUR3_13882, TRIUR3_27583, TRIUR3_23255, TRIUR3_11958, TRIUR3_05564, TRIUR3_34189, TRIUR3_29448, T1N1G6_TRIUA, T1NAG8_TRIUA -> Processing of Intronless Pre-mRNAs, and COMPASS component Swd2/WDR82
TRIUR3_10610, TRIUR3_11052, TRIUR3_29564, TRIUR3_28731, TRIUR3_14047, TRIUR3_12160, TRIUR3_31833, TRIUR3_29373, TRIUR3_27840, TRIUR3_12644, TRIUR3_19476, TRIUR3_05867, TRIUR3_23136, TRIUR3_20669, TRIUR3_30191, TRIUR3_02450, TRIUR3_22333, TRIUR3_28803, TRIUR3_21386, TRIUR3_13808, TRIUR3_33285, TRIUR3_00903, TRIUR3_16483, TRIUR3_28771, TRIUR3_22173, TRIUR3_19456, TRIUR3_17353, TRIUR3_07912, TRIUR3_14956, TRIUR3_11989, TRIUR3_18037, TRIUR3_06070, TRIUR3_12573, TRIUR3_09684, TRIUR3_11988, TRIUR3_33743, TRIUR3_18035, TRIUR3_19897, TRIUR3_20943, TRIUR3_05871, TRIUR3_20070, TRIUR3_19393, TRIUR3_29199, TRIUR3_30646, TRIUR3_04543, TRIUR3_12951, TRIUR3_32883, TRIUR3_11990, T1LGN6_TRIUA, T1LGV7_TRIUA, T1LRA1_TRIUA, T1M0W0_TRIUA, T1MBM8_TRIUA, T1MKF8_TRIUA, T1NB67_TRIUA, T1NKS7_TRIUA, T1NM99_TRIUA -> Mixed, incl. Maintenance of root meristem identity, and Protein phosphatase 2C family
TRIUR3_28046, TRIUR3_20035, TRIUR3_05409, TRIUR3_35038, TRIUR3_11395, TRIUR3_11957, TRIUR3_22858, TRIUR3_27583, TRIUR3_34189, T1NAG8_TRIUA -> Mixed, incl. N6-methyladenosine-containing RNA binding, and mRNA cleavage and polyadenylation specificity factor complex
TRIUR3_20035, TRIUR3_05409, TRIUR3_35038, TRIUR3_11395, TRIUR3_11957 -> Mixed, incl. COMPASS component Swd2/WDR82, and N6-methyladenosine-containing RNA binding
TRIUR3_10610, TRIUR3_11052, TRIUR3_29564, TRIUR3_28731, TRIUR3_14047, TRIUR3_12160, TRIUR3_31833, TRIUR3_29373, TRIUR3_27840, TRIUR3_12644, TRIUR3_19476, TRIUR3_05867, TRIUR3_23136, TRIUR3_20669, TRIUR3_30191, TRIUR3_02450, TRIUR3_21386, TRIUR3_13808, TRIUR3_33285, TRIUR3_00903, TRIUR3_16483, TRIUR3_22173, TRIUR3_19456, TRIUR3_17353, TRIUR3_07912, TRIUR3_14956, TRIUR3_11989, TRIUR3_18037, TRIUR3_06070, TRIUR3_09684, TRIUR3_11988, TRIUR3_33743, TRIUR3_18035, TRIUR3_19897, TRIUR3_20943, TRIUR3_05871, TRIUR3_20070, TRIUR3_30646, TRIUR3_04543, TRIUR3_12951, TRIUR3_32883, TRIUR3_11990, T1LGN6_TRIUA, T1LGV7_TRIUA, T1LRA1_TRIUA, T1M0W0_TRIUA, T1MBM8_TRIUA, T1MKF8_TRIUA, T1NB67_TRIUA, T1NKS7_TRIUA, T1NM99_TRIUA -> Mixed, incl. Maintenance of root meristem identity, and Ubiquitinyl hydrolase, variant UBP zinc finger
TRIUR3_22892, TRIUR3_11394, TRIUR3_13882, TRIUR3_11958, TRIUR3_05564 -> Mixed, incl. Fip1 motif, and DWNN domain
TRIUR3_10610, TRIUR3_11052, TRIUR3_28731, TRIUR3_14047, TRIUR3_12160, TRIUR3_31833, TRIUR3_29373, TRIUR3_27840, TRIUR3_12644, TRIUR3_19476, TRIUR3_05867, TRIUR3_23136, TRIUR3_20669, TRIUR3_30191, TRIUR3_02450, TRIUR3_21386, TRIUR3_13808, TRIUR3_33285, TRIUR3_16483, TRIUR3_22173, TRIUR3_19456, TRIUR3_17353, TRIUR3_07912, TRIUR3_11989, TRIUR3_18037, TRIUR3_06070, TRIUR3_09684, TRIUR3_11988, TRIUR3_33743, TRIUR3_18035, TRIUR3_19897, TRIUR3_20943, TRIUR3_05871, TRIUR3_20070, TRIUR3_30646, TRIUR3_12951, TRIUR3_11990, T1LGN6_TRIUA, T1LRA1_TRIUA, T1M0W0_TRIUA, T1MBM8_TRIUA, T1NB67_TRIUA, T1NKS7_TRIUA, T1NM99_TRIUA -> Mixed, incl. Maintenance of root meristem identity, and Ubiquitinyl hydrolase, variant UBP zinc finger
